Vesicle trafficking > ER export trafficking > protein cargo receptor activities
Schrenkiella parvula, MapMan bin assignment (PLAZA 5.0)

Identifier: 22.1.2
Parent bin: Vesicle trafficking > ER export trafficking
Child terms with annotated genes: Vesicle trafficking > ER export trafficking > protein cargo receptor activities > P24 GPI-anchor protein cargo receptor complex (13); Vesicle trafficking > ER export trafficking > protein cargo receptor activities > membrane protein cargo receptor (CNIH) (4)

Vesicle trafficking > ER export trafficking > protein cargo receptor activities > P24 GPI-anchor protein cargo receptor complex (13):
Sp3g20550, Sp2g14220, Sp3g09110, Sp2g14230, Sp1g22110, Sp5g24530, Sp2g17710, Sp1g12370, Sp1g08190, Sp1g19440, Sp3g20560, Sp2g05840, Sp3g06620

Vesicle trafficking > ER export trafficking > protein cargo receptor activities > membrane protein cargo receptor (CNIH) (4):
- Sp1g10990
- Sp2g01730
- Sp3g10420
- Sp6g05410
